MapMan bin: RNA biosynthesis > transcriptional regulation > Homeobox  transcription factor superfamily > transcription factor (HD-ZIP III)
Species: Dioscorea dumetorum
Database: MapMan bin assignment (PLAZA 5.0)
Identifier: 15.5.3.2
Parent bin: RNA biosynthesis > transcriptional regulation > Homeobox  transcription factor superfamily

Genes assigned to this bin (4):
- DDU521G0376
- DDU565G0412
- DDU817G0002
- DDU088G0094
